Organism: Tripterygium wilfordii
Source: MapMan bin assignment (PLAZA 5.0)

Genes assigned to this bin (1):
- TWI14G1330

MapMan bin: Cellular respiration > oxidative phosphorylation > NADH dehydrogenase complex > assembly > assembly factor (CIAF1)
Identifier: 2.4.1.5.1
Parent bin: Cellular respiration > oxidative phosphorylation > NADH dehydrogenase complex > assembly
